Target: Tulp4
Organism: Mus musculus (translated from human by orthology)
Evidence: text mining, prediction, high-throughput screens or automatic expansion of pathway diagrams; not curated as such by hand
Identifier: Q9JIL5
Protein name: Tubby-related protein 4

Text-mined or predicted regulation:
- Transcription factors without a cited paper, each regulates transcription of Tulp4: Batf, Bcl11a, Cdx2, Foxo1, Irf4, Junb, Mafb, Mbd1, Myod1, Nfe2l1, Nfic, Pou4f2, Snai2, Usf1, Zfp384, Znf750 [ReMap, DoRothEA confidence D]; Cebpa, Ctcf, E2f1, Egr1, Esr1, Ets1, Foxa1, Gata2, Hnf4a, Mitf, Stat1, Tal1, Tfap2c, Tp53, Vdr [PAZAR, DoRothEA confidence D]; Fos [PAZAR, ReMap, DoRothEA confidence B]; Gata3 [ARACNe-GTEx, PAZAR, DoRothEA confidence D]; Otx2 [JASPAR, ReMap, DoRothEA confidence C]